Glycolysis/gluconeogenesis in Bacillus vallismortis DV1 F 3
Subsystem of AGORA2 Bacillus vallismortis DV1 F 3, a genome-scale metabolic model of Bacillus vallismortis DV1 F 3, version 2.01. It holds 30 reactions and 37 genes.

- H2O + Salicin 6-phosphate -> 2-(Hydroxymethyl)phenol + D-Glucose 6-phosphate in the cytosol. 6-phospho-beta-glucosidase (EC 3.2.1.86), no gene assigned. MetaNetX MNXR68225.
- D-Glucose 6-phosphate <-> beta-D-glucose 6-phosphate in the cytosol. alpha-D-Glucose 6-phosphate ketol-isomerase (EC 5.3.1.9), encoded by g.23549.CDS.2101. MetaNetX MNXR69084.
- beta-D-glucose 6-phosphate <-> D-Fructose 6-phosphate in the cytosol. beta-D-Glucose 6-phosphate ketol-isomerase (EC 5.3.1.9), encoded by g.23549.CDS.2101. MetaNetX MNXR82946.
- ATP + D-Fructose 6-phosphate -> ADP + D-Fructose 1,6-bisphosphate + H+ in the cytosol. Phosphofructokinase (EC 2.7.1.11), encoded by 1051502.3.2242_22.peg. MetaNetX MNXR102507.
- D-Fructose 1,6-bisphosphate <-> Dihydroxyacetone phosphate + Glyceraldehyde 3-phosphate in the cytosol. Fructose-Bisphosphate Aldolase (EC 4.1.2.13), encoded by 1051502.3.1406_5.peg. Rhea 14732; KEGG R01068; MetaNetX MNXR99459.
- Dihydroxyacetone phosphate <-> Glyceraldehyde 3-phosphate in the cytosol. Triose-Phosphate Isomerase (EC 5.3.1.1), encoded by 1051502.3.1054_45.peg. KEGG R01015; MetaNetX MNXR104918.
- Glyceraldehyde 3-phosphate + NAD+ + phosphate <-> 3-Phospho-D-glyceroyl phosphate + H+ + NADH in the cytosol. Glyceraldehyde-3-Phosphate Dehydrogenase (EC 1.2.1.12, 1.2.1.59), encoded by 1051502.3.1057_11.peg. Rhea 10303; KEGG R01061; MetaNetX MNXR100040.
- 3-Phospho-D-glyceroyl phosphate + H2O -> 3-Phospho-D-glycerate + H+ + phosphate in the cytosol. Acylphosphatase (EC 3.6.1.7), encoded by g.23549.CDS.3060. KEGG R01515; MetaNetX MNXR95410.
- 3-Phospho-D-glycerate + ATP <-> 3-Phospho-D-glyceroyl phosphate + ADP in the cytosol. Phosphoglycerate Kinase (EC 2.7.2.3), encoded by 1051502.3.1055_30.peg. Rhea 14804; KEGG R01512; MetaNetX MNXR102538.
- 3-Phospho-D-glyceroyl phosphate <-> 2,3-bisphosphonato-D-glycerate(5-) + H+ in the cytosol. Diphosphoglyceromutase (EC 5.4.2.4), encoded by g.23549.CDS.1403. MetaNetX MNXR97765.
- Glyceraldehyde 3-phosphate + NADP+ + phosphate <-> 3-Phospho-D-glyceroyl phosphate + H+ + NADPH in the cytosol. D-Glyceraldehyde-3-phosphate:NADP+ oxidoreductase(phosphorylating) (EC 1.2.1.13, 1.2.1.59), encoded by 1051502.3.2263_15.peg or 1051502.3.2348_12.peg. MetaNetX MNXR50925.
- D-Glycerate 2-phosphate <-> 3-Phospho-D-glycerate in the cytosol. Phosphoglycerate Mutase (EC 5.4.2.1, 5.4.2.11, 5.4.2.12), encoded by 1051502.3.1053_34.peg. Rhea 15904; KEGG R01518; MetaNetX MNXR102547.
- D-Fructose 1,6-bisphosphate + H2O -> D-Fructose 6-phosphate + phosphate in the cytosol. Fructose-Bisphosphatase (EC 3.1.3.11), encoded by 1051502.3.1402_10.peg. MetaNetX MNXR99465.
- D-Glucose 6-phosphate <-> D-Fructose 6-phosphate in the cytosol. Glucose-6-Phosphate Isomerase (EC 5.3.1.9), encoded by 1051502.3.2452_27.peg. MetaNetX MNXR102535.
- D-Glucose 1-phosphate <-> D-Glucose 6-phosphate in the cytosol. Phosphoglucomutase (EC 5.4.2.2, 5.4.2.5, 5.4.2.8), no gene assigned. KEGG R08639; MetaNetX MNXR102548.
- Acetaldehyde + H2O + NAD+ -> Acetate + 2 H+ + NADH in the cytosol. Aldehyde Dehydrogenase (Acetaldehyde, NAD) (EC 1.2.1.3, 1.2.1.5), encoded by g.23549.CDS.4110 or g.23549.CDS.1405 or g.23549.CDS.3329. Rhea 25297; KEGG R00710; MetaNetX MNXR95749.
- Acetate + ATP + CoA -> Acetyl-CoA + AMP + Diphosphate in the cytosol. Acetyl Coenzyme A Synthetase (EC 6.2.1.1), encoded by g.23549.CDS.2739. Rhea 23179; KEGG R00235; MetaNetX MNXR95413.
- S-Acetyldihydrolipoamide + CoA <-> Acetyl-CoA + dihydrolipoamide in the cytosol. pyruvate dehydrogenase (dihydrolipoamide) reversible (EC 2.3.1.12), encoded by (g.23549.CDS.1554 or g.23549.CDS.346) or g.23549.CDS.3787. MetaNetX MNXR55828.
- dihydrolipoamide + NAD+ -> H+ + lipoamide + NADH in the cytosol. pyruvate dehydrogenase (dihydrolipoamide dehydrogenase) (EC 1.8.1.4), encoded by g.23549.CDS.722 or g.23549.CDS.740 or g.23549.CDS.3413. MetaNetX MNXR55548.
- 6-Phospho-beta-D-glucosyl-(1,4)-D-glucose + H2O -> D-Glucose 6-phosphate + D-glucose in the cytosol. 6-phospho-beta-glucosidase (EC 3.2.1.86), no gene assigned. MetaNetX MNXR93692.
- ATP + D-glucose -> ADP + D-Glucose 6-phosphate + H+ in the cytosol. Hexokinase (D-Glucose:ATP) (EC 2.7.1.1, 2.7.1.2), encoded by 1051502.3.peg.574. Rhea 17828; KEGG R00299; MetaNetX MNXR100612.
- D-Glycerate 2-phosphate <-> H2O + Phosphoenolpyruvate in the cytosol. Enolase (EC 4.2.1.11), encoded by 1051502.3.1052_3.peg. Rhea 10167; KEGG R00658; MetaNetX MNXR97932.
- ADP + H+ + Phosphoenolpyruvate -> ATP + Pyruvate in the cytosol. Pyruvate Kinase (EC 2.7.1.40), encoded by 1051502.3.2243_36.peg. Rhea 18160; KEGG R00200; MetaNetX MNXR103371.
- L-lactate + NAD+ <-> H+ + NADH + Pyruvate in the cytosol. L-Lactate Dehydrogenase (EC 1.1.1.27), encoded by g.23549.CDS.4010 or g.23549.CDS.4010. Rhea 23447; KEGG R00703; MetaNetX MNXR101040.
- ATP + H2O + Pyruvate -> AMP + 2 H+ + Phosphoenolpyruvate + phosphate in the cytosol. phosphoenolpyruvate synthase (EC 2.7.9.2), encoded by g.23549.CDS.1408. MetaNetX MNXR4414.
- ATP + D-Fructose 1-phosphate -> ADP + D-Fructose 1,6-bisphosphate + H+ in the cytosol. fructose-1-phosphate kinase (EC 2.7.1.56), encoded by 1051502.3.peg.859. MetaNetX MNXR2301.
- ATP + D-Glucose 1-phosphate + H+ -> ADP alpha-D-glucoside(2-) + Diphosphate in the cytosol. glucose-1-phosphate adenylyltransferase (EC 2.7.7.27), encoded by g.23549.CDS.2721 and g.23549.CDS.2714. MetaNetX MNXR33815.
- ATP + beta D-glucose -> ADP + beta-D-glucose 6-phosphate + H+ in the cytosol. ATPD-glucose 6-phosphotransferase (EC 2.7.1.1), encoded by g.23549.CDS.290. MetaNetX MNXR5673.
- ATP + D-Tagatose 6-phosphate -> ADP + H+ + D-Tagatose 1,6-biphosphate in the cytosol. Phosphofructokinase (EC 2.7.1.11), encoded by (g.23549.CDS.638 and g.23549.CDS.638) or g.23549.CDS.2302 or (g.23549.CDS.2347 or g.23549.CDS.2724) or g.23549.CDS.1425. MetaNetX MNXR4173.
- D-Glyceraldehyde + H2O + NAD+ <-> D-glycerate + 2 H+ + NADH in the cytosol. D-Glyceraldehyde:NAD+ Oxidoreductase Ec:1.2.1.3, encoded by g.23549.CDS.1405 or g.23549.CDS.3329 or g.23549.CDS.4110. MetaNetX MNXR2740.

Genes: g.23549.CDS.2739, g.23549.CDS.3060, g.23549.CDS.4110, g.23549.CDS.1405, g.23549.CDS.3329, g.23549.CDS.1403, 1051502.3.1052_3.peg, 1051502.3.1406_5.peg, 1051502.3.1402_10.peg, 1051502.3.peg.859, g.23549.CDS.2101, 1051502.3.1057_11.peg, 1051502.3.2263_15.peg, 1051502.3.2348_12.peg, g.23549.CDS.2721, g.23549.CDS.2714, 1051502.3.peg.574, g.23549.CDS.290, g.23549.CDS.4010, g.23549.CDS.1554, g.23549.CDS.346, g.23549.CDS.3787, g.23549.CDS.722, g.23549.CDS.740, g.23549.CDS.3413, 1051502.3.2242_22.peg, g.23549.CDS.638, g.23549.CDS.2302, g.23549.CDS.2347, g.23549.CDS.2724, g.23549.CDS.1425, 1051502.3.2452_27.peg, 1051502.3.1055_30.peg, 1051502.3.1053_34.peg, g.23549.CDS.1408, 1051502.3.2243_36.peg, 1051502.3.1054_45.peg